POTEKP: predicted functional interactions
Reactome functional interaction network. Organism: Homo sapiens.

POTEKP has a predicted functional interaction (classifier score) with POTEF (0.97).